CDP-diacylglycerol biosynthesis in Candidatus Thioglobus autotrophicus

Class: Phospholipid metabolism. Proteins placed by automatic annotation (unreviewed entries).

Sub-pathway: CDP-diacylglycerol from sn-glycerol 3-phosphate
Step 3 of 3: phosphatidate cytidylyltransferase (EC 2.7.7.41). Genes: SP60_04155 (A0A0M4PMY5)
  a 1,2-diacyl-sn-glycero-3-phosphate + CTP + H(+) = a CDP-1,2-diacyl-sn-glycerol + diphosphate [RHEA:16229]
